Organism: Kribbella caucasensis. Proteins placed by automatic annotation (unreviewed entries).

Sub-pathway: menaquinol from 1,4-dihydroxy-2-naphthoate
Step 1 of 2: 1,4-dihydroxy-2-naphthoate polyprenyltransferase (EC 2.5.1.74). Genes: menA (EV643_11988, A0A4R6K730)
  an all-trans-polyprenyl diphosphate + 1,4-dihydroxy-2-naphthoate + H(+) = a 2-demethylmenaquinol + CO2 + diphosphate [RHEA:26478]
Step 2 of 2: demethylmenaquinone methyltransferase (EC 2.1.1.163). Genes: menG (EV643_11977, A0A4R6K1R4)
  a 2-demethylmenaquinol + S-adenosyl-L-methionine = a menaquinol + S-adenosyl-L-homocysteine + H(+) [RHEA:42640]

Not placed at a step:
Member: o-succinylbenzoate synthase (EC 4.2.1.113). Genes: menC (EV643_11986, A0A4R6K1M0)
  (1R,6R)-6-hydroxy-2-succinyl-cyclohexa-2,4-diene-1-carboxylate = 2-succinylbenzoate + H2O [RHEA:10196]
Member: 2-succinyl-5-enolpyruvyl-6-hydroxy-3-cyclohexene-1-carboxylic-acid synthase (EC 2.2.1.9). Genes: menD (EV643_11985, A0A4R6K419)
  isochorismate + 2-oxoglutarate + H(+) = 5-enolpyruvoyl-6-hydroxy-2-succinyl-cyclohex-3-ene-1-carboxylate + CO2 [RHEA:25593]
Member: 1,4-dihydroxy-2-naphthoyl-CoA synthase (EC 4.1.3.36). Genes: menB (EV643_13124, A0A4R6JEB9), menB (EV643_110230, A0A4R6KE33)
  2-succinylbenzoyl-CoA + H(+) = 1,4-dihydroxy-2-naphthoyl-CoA + H2O [RHEA:26562]
Other members. Genes: EV643_12859 (A0A4R6JEH1)

Pathway: menaquinone biosynthesis (quinol/quinone metabolism) in Kribbella caucasensis.
